# Protein biosynthesis > ribosome biogenesis > small ribosomal subunit (SSU) > SSU processome > pre-40S ribosomal subunit nuclear export > protein kinase (RIO2)

Organism: Trifolium pratense
Source: MapMan bin assignment (PLAZA 5.0)

Genes assigned to this bin (1):
- TPR.G4936

Identifier: 17.1.3.2.2.3
Parent bin: Protein biosynthesis > ribosome biogenesis > small ribosomal subunit (SSU) > SSU processome > pre-40S ribosomal subunit nuclear export
